MapMan bin: RNA biosynthesis > RNA polymerase II-dependent transcription > RNA polymerase-II phosphorylation/dephosphorylation
Species: Davidia involucrata
Database: MapMan bin assignment (PLAZA 5.0)
Identifier: 15.3.2
Parent bin: RNA biosynthesis > RNA polymerase II-dependent transcription
Child terms with annotated genes: RNA biosynthesis > RNA polymerase II-dependent transcription > RNA polymerase-II phosphorylation/dephosphorylation > CTDK-I protein kinase complex (4); RNA biosynthesis > RNA polymerase II-dependent transcription > RNA polymerase-II phosphorylation/dephosphorylation > group-I phosphatase (3); RNA biosynthesis > RNA polymerase II-dependent transcription > RNA polymerase-II phosphorylation/dephosphorylation > group-II phosphatase (3); RNA biosynthesis > RNA polymerase II-dependent transcription > RNA polymerase-II phosphorylation/dephosphorylation > group-III phosphatase (4)

RNA biosynthesis > RNA polymerase II-dependent transcription > RNA polymerase-II phosphorylation/dephosphorylation > CTDK-I protein kinase complex (4):
- Dinv00508
- Dinv21902
- Dinv04285
- Dinv42501

RNA biosynthesis > RNA polymerase II-dependent transcription > RNA polymerase-II phosphorylation/dephosphorylation > group-I phosphatase (3):
Dinv03586 Dinv40535 Dinv07534

RNA biosynthesis > RNA polymerase II-dependent transcription > RNA polymerase-II phosphorylation/dephosphorylation > group-II phosphatase (3):
Dinv41388 Dinv42867 Dinv43233

RNA biosynthesis > RNA polymerase II-dependent transcription > RNA polymerase-II phosphorylation/dephosphorylation > group-III phosphatase (4):
- Dinv14838
- Dinv17560
- Dinv32296
- Dinv30679
